Glycolysis in Acinetobacter guerrae

Class: Carbohydrate degradation. Proteins placed by automatic annotation (unreviewed entries).

Sub-pathway: D-glyceraldehyde 3-phosphate and glycerone phosphate from D-glucose
Step 2 of 4: glucose-6-phosphate isomerase (EC 5.3.1.9). Genes: pgi (D7V21_10125, A0A3A8ET36)
  alpha-D-glucose 6-phosphate = beta-D-fructose 6-phosphate [RHEA:11816]
Step 4 of 4: fructose-bisphosphate aldolase (EC 4.1.2.13). Genes: D7V21_03640 (A0A3A8EZA9)
  beta-D-fructose 1,6-bisphosphate = D-glyceraldehyde 3-phosphate + dihydroxyacetone phosphate [RHEA:14729]

Sub-pathway: D-glyceraldehyde 3-phosphate from glycerone phosphate
Step 1 of 1: triose-phosphate isomerase (EC 5.3.1.1). Genes: tpiA (D7V21_11810, A0A3A8EDQ5)
  D-glyceraldehyde 3-phosphate = dihydroxyacetone phosphate [RHEA:18585]

Sub-pathway: pyruvate from D-glyceraldehyde 3-phosphate
Step 2 of 5: phosphoglycerate kinase (EC 2.7.2.3). Genes: pgk (D7V21_03650, A0A3A8EPI5)
  (2R)-3-phosphoglycerate + ATP = (2R)-3-phospho-glyceroyl phosphate + ADP [RHEA:14801]
Step 3 of 5: phosphoglycerate mutase (2,3-diphosphoglycerate-dependent) (EC 5.4.2.11); phosphoglycerate mutase (2,3-diphosphoglycerate-independent) (EC 5.4.2.12). Genes: gpmI (D7V21_11470, A0A3A8EEL7)
  (2R)-2-phosphoglycerate = (2R)-3-phosphoglycerate [RHEA:15901]
Step 4 of 5: phosphopyruvate hydratase (EC 4.2.1.11). Genes: eno (D7V21_03505, A0A3A8EMI9)
  (2R)-2-phosphoglycerate = phosphoenolpyruvate + H2O [RHEA:10164]
